Organism: Rattus norvegicus (translated from human by orthology)

Regulation collected from pathway and interaction resources:
- Foxp3 regulates transcription of [this gene product] [HTRIdb; PMID 20554955]
- Binding partners, no direction known: Cyth1 [BioGRID, HINT, HPRD, HuRI, IntAct, Lit-BM-17, SPIKE; PMID 11867758, 23469018, 33961781, 12606567, 32296183, 26186194, 17145710]

Target: Cytip
Identifier: Q5I0L6
Protein name: Cytohesin-interacting protein